Organism: Gallus gallus

Inferred computationally, by protein orthology, from the curated human pathway; names of forms and residue numbers follow that pathway's proteins.

Steps, following the curated links (steps without a link are placed after those that make their inputs):

Reaction 1: Fibrillin C-terminal processing
Equation: Profibrillins → Fibrillin C-term fragments + Fibrillin peptides
Takes place in: extracellular region
Catalysed by: FURIN [plasma membrane], serine-type endopeptidase activity (EC 3.4.21.-)
Where:
  Profibrillins = any of FBN1(28-2871), FBN2
  Fibrillin C-term fragments = any of FBN1(2732-2871), FBN2(2780-2912)
  Fibrillin peptides = any of FBN1(45-2731), FBN2(29-2779)
PMID: 10085138, 10593987, 14523997, 10198291, 10547375
Next: step 2

Reaction 2: Fibrillin microfibril assembly
Equation: Fibrillin peptides → Fibrillin 1,2,(3)
Takes place in: extracellular region
Where:
  Fibrillin 1,2,(3) = any of Fibrillin-1, Fibrillin-2, Fibrillin-3
PMID: 10936461, 10636927, 11461921, 12082143, 10359653, 10504303, 18448684, 18363569, 8617764
Next: step 4, step 3

Reaction 3: MFAP2, MFAP5 bind microfibrils
Equation: Fibrillin 1,2,(3) + MFAP2, MFAP5 → Fibrilins:MFAP2,MFAP5
Takes place in: extracellular region
Where:
  MFAP2, MFAP5 = any of MFAP2, MFAP5
  Fibrilins:MFAP2,MFAP5 = complex of Fibrillin 1,2,(3), MFAP2, MFAP5
PMID: 10793130, 18625713, 11481325, 2647740, 9671438

Reaction 4: Fibrillin-1 binds integrins
Equation: Fibrillin-1 [extracellular region] + Fibrilin-binding integrins [plasma membrane] → Fibrilin-1:Fibrilin-binding integrins [plasma membrane]
Where:
  Fibrilin-binding integrins = any of Integrin alphaVbeta3, Integrin alphaVbeta6, Integrin alpha5beta1
  Integrin alphaVbeta3 = complex of ITGAV(31-1048), ITGB3
  Integrin alphaVbeta6 = complex of ITGAV(31-1048), ITGB6
  Integrin alpha5beta1 = complex of ITGA5(42-894), ITGB1
  Fibrilin-1:Fibrilin-binding integrins = complex of Fibrillin-1, Fibrilin-binding integrins
PMID: 8617364, 12807887, 18363569

Reaction 5: Elastin cross-linking by lysyl oxidase
Equation: Fibrillins:MFAP2,MFAP5:Tropoelastin aggregate → Elastic fibre
Takes place in: extracellular region
Catalysed by: Lysyl oxidases:Cu2+, protein-lysine 6-oxidase activity (EC 1.4.3.13)
Where:
  Fibrillins:MFAP2,MFAP5:Tropoelastin aggregate = complex of Ghost homologue of FBLN5, Tropoelastin aggregate, Fibrilins:MFAP2,MFAP5
  Tropoelastin aggregate = complex of 10 ELN
  Elastic fibre = complex of Elastin, Fibrilins:MFAP2,MFAP5
  Lysyl oxidases:Cu2+ = complex of Cu2+, Lysyl oxidases
  Lysyl oxidases = any of LOX, LOXL2(?-774), LOXL3(?-753), LOXL4(?-756)
PMID: 6123066, 16906757, 16909208

Reaction 6: Tropoelastin forms aggregate globules
Equation: 10 ELN → Tropoelastin aggregate
Takes place in: extracellular region
PMID: 18468477, 16192266, 21081222, 15172035, 16906757

Participating genes (sub-pathways included) (30): A0A8V0Y7C6, BMP10, BMP2, BMP4, BMP7, ELN, FBLN2, FBLN5, FBN1, FBN2, FURIN, GDF5, ITGA5, ITGAV, ITGB1, ITGB3, ITGB5, ITGB6, ITGB8, LOX, LOXL2, LOXL3, LOXL4, LTBP1, LTBP2, MFAP2, MFAP5, TGFB2, TGFB3, VTN

These steps make up the pathway: Elastic fibre formation
Reactome R-GGA-1566948; GO: extracellular matrix organization (GO:0030198)

Parent pathway: Extracellular matrix organization
Child pathways:
- Molecules associated with elastic fibres

PMID: 10636927, 12082143, 18547105, 17098192, 12807887, 19037100, 8617764, 12837131, 9431995, 16909208, 22921888, 17158461, 14648756, 11805834, 18363569, 1689758, 8120105, 20527981, 8397814, 10419484, 7086186, 15148686, 12598898, 17498549, 1348714, 11805835, 14597767, 11726670, 3805787, 15837523, 17669641, 4847581, 8226106, 14962672, 14701737, 11461921, 15790312, 8617364, 12124775, 8458869, 11723132, 16261592